Glycine, serine, alanine, and threonine metabolism in Barnesiella intestinihominis ERR1203957
Subsystem of AGORA2 Barnesiella intestinihominis ERR1203957, a genome-scale metabolic model of Barnesiella intestinihominis ERR1203957, version 2.01. It holds 16 reactions and 19 genes.

1. aspartate kinase, irreversible (ASPKi)
   L-aspartate + ATP -> 4-Phospho-L-aspartate + ADP  (cytosol)
   Genes: ERR1203957.contigs.RAST.CDS.1862 or ERR1203957.contigs.RAST.CDS.2198 or ERR1203957.contigs.RAST.CDS.1805

2. aspartate-semialdehyde dehydrogenase (ASAD), EC 1.2.1.11
   L-Aspartate 4-semialdehyde + Nicotinamide adenine dinucleotide phosphate + hydrogenphosphate <-> 4-Phospho-L-aspartate + proton + Nicotinamide adenine dinucleotide phosphate - reduced  (cytosol)
   Genes: ERR1203957.contigs.RAST.CDS.335
   MetaNetX MNXR832

3. Choline sulfate sulfohydrolase (CHOLSH), EC 3.1.6.6
   Choline sulfate + Water -> Choline + proton + sulfate  (cytosol)
   Genes: ERR1203957.contigs.RAST.CDS.1442
   MetaNetX MNXR1156

4. homoserine dehydrogenase (NADH) (HSDx), EC 1.1.1.3
   L-homoserine + Nicotinamide adenine dinucleotide <-> L-Aspartate 4-semialdehyde + proton + Nicotinamide adenine dinucleotide - reduced  (cytosol)
   Genes: ERR1203957.contigs.RAST.CDS.2198
   MetaNetX MNXR3044

5. homoserine dehydrogenase (NADPH) (HSDy), EC 1.1.1.3
   L-homoserine + Nicotinamide adenine dinucleotide phosphate <-> L-Aspartate 4-semialdehyde + proton + Nicotinamide adenine dinucleotide phosphate - reduced  (cytosol)
   Genes: ERR1203957.contigs.RAST.CDS.2198
   MetaNetX MNXR3045

6. 3-Phospho-D-glycerateNAD+ 2-oxidoreductase (PGCDr), EC 1.1.1.95
   3-Phospho-D-glycerate + Nicotinamide adenine dinucleotide <-> 3-phosphonatooxypyruvate(3-) + proton + Nicotinamide adenine dinucleotide - reduced  (cytosol)
   Genes: ERR1203957.contigs.RAST.CDS.92 or ERR1203957.contigs.RAST.CDS.2699
   MetaNetX MNXR4184

7. Phosphoserine Transaminase (PSERT), EC 2.6.1.52
   3-phosphonatooxypyruvate(3-) + L-glutamate -> 2-Oxoglutarate + O-Phospho-L-serine  (cytosol)
   Genes: ERR1203957.contigs.RAST.CDS.2700
   Rhea 14332; KEGG R04173; MetaNetX MNXR103225

8. Phosphoserine Phosphatase (L-Serine) (PSP_L), EC 3.1.3.3
   Water + O-Phospho-L-serine -> hydrogenphosphate + L-serine  (cytosol)
   Genes: ERR1203957.contigs.RAST.CDS.103 or ERR1203957.contigs.RAST.CDS.2650
   Rhea 21211; KEGG R00582; MetaNetX MNXR103260

9. Glycine Hydroxymethyltransferase, Reversible (GHMT2r), EC 2.1.2.1
   L-serine + 5,6,7,8-Tetrahydrofolate <-> Glycine + Water + 5,10-Methylenetetrahydrofolate  (cytosol)
   Genes: ERR1203957.contigs.RAST.CDS.710
   Rhea 15484; KEGG R00945; MetaNetX MNXR100142

10. glycine-cleavage complex (GCCa), EC 1.4.4.2
   Glycine + proton + Lipoylprotein -> S-Aminomethyldihydrolipoylprotein + Carbon dioxide  (cytosol)
   Genes: ERR1203957.contigs.RAST.CDS.85 or ERR1203957.contigs.RAST.CDS.86
   MetaNetX MNXR55549

11. glycine cleavage complex (GCCb), EC 2.1.2.10
   S-Aminomethyldihydrolipoylprotein + 5,6,7,8-Tetrahydrofolate -> Dihydrolipolprotein + 5,10-Methylenetetrahydrofolate + Ammonium  (cytosol)
   Genes: ERR1203957.contigs.RAST.CDS.88 and ERR1203957.contigs.RAST.CDS.87
   MetaNetX MNXR82977

12. glycine-cleavage complex (GCCc), EC 1.8.1.4
   Dihydrolipolprotein + Nicotinamide adenine dinucleotide -> proton + Lipoylprotein + Nicotinamide adenine dinucleotide - reduced  (cytosol)
   Genes: ERR1203957.contigs.RAST.CDS.84 or (unknown gene and ERR1203957.contigs.RAST.CDS.87) or (ERR1203957.contigs.RAST.CDS.85 and ERR1203957.contigs.RAST.CDS.87 and ERR1203957.contigs.RAST.CDS.86)
   MetaNetX MNXR2572

13. glycine C-acetyltransferase (GLYAT), EC 2.3.1.29
   Acetyl-CoA + Glycine <-> L-2-amino-3-oxobutanoic acid + Coenzyme A  (cytosol)
   Genes: ERR1203957.contigs.RAST.CDS.1276
   MetaNetX MNXR69171

14. Threonine Synthase (THRS), EC 4.2.3.1
   Water + O-phosphonato-L-homoserine(2-) -> hydrogenphosphate + L-threonine  (cytosol)
   Genes: ERR1203957.contigs.RAST.CDS.2201
   KEGG R01466; MetaNetX MNXR104846

15. L-threonine dehydrogenase (THRD), EC 1.1.1.103
   Nicotinamide adenine dinucleotide + L-threonine -> L-2-amino-3-oxobutanoic acid + proton + Nicotinamide adenine dinucleotide - reduced  (cytosol)
   Genes: ERR1203957.contigs.RAST.CDS.1275
   MetaNetX MNXR69968

16. L-Threonine Deaminase (THRD_L), EC 4.3.1.19
   L-threonine -> 2-Oxobutanoate + Ammonium  (cytosol)
   KEGG R00996; MetaNetX MNXR104714